# Progesterone-mediated oocyte maturation - Gallus gallus (chicken)
KEGG pathway gga04914
Organism: Gallus gallus (chicken) (Eukaryotes > Animals > Birds > Galliformes)
Projected from a reference pathway through KEGG orthologs, so not all of it need apply to this organism.
Class: Organismal Systems > Endocrine system

Xenopus oocytes are naturally arrested at G2 of meiosis I. Exposure to either insulin/IGF-1 or the steroid hormone progesterone breaks this arrest and induces resumption of the two meiotic division cycles and maturation of the oocyte into a mature, fertilizable egg. This process is termed oocyte maturation. The transition is accompanied by an increase in maturation promoting factor (MPF or Cdc2/cyclin B) which precedes germinal vesicle breakdown (GVBD). Most reports point towards the Mos-MEK1-ERK2 pathway [where ERK is an extracellular signal-related protein kinase, MEK is a MAPK/ERK kinase and Mos is a p42(MAPK) activator] and the polo-like kinase/CDC25 pathway as responsible for the activation of MPF in meiosis, most likely triggered by a decrease in cAMP.

[Interactions and regulation (reference wiring, genes placed by orthology)]
- SPDYA/107049524 [SPDY] activates CDK1 and CDK2.
- Progesterone activates PGR.
- PGR activates PIK3CD group (PIK3CD, PIK3CB, PIK3CA, PIK3R1, PIK3R3, PIK3R2) and MAPK9 group (MAPK9, MAPK10, MAPK8, MAPK11, MAPK14, MAPK12, MAPK13).
- GNAI3/GNAI2/GNAI1 inhibits ADCY1 group (ADCY1, ADCY2, ADCY3, ADCY5, ADCY6, ADCY7, ADCY8, ADCY9).
- ADCY1 group is linked to PRKACB via 3',5'-Cyclic AMP.
- AURKB activates CPEB1 group (CPEB1, CPEB4, CPEB2, CPEB3) by phosphorylation.
- HSP90AB1/HSP90AA1 activates MOS.
- MOS activates MAP2K1 by phosphorylation.
- MAP2K1 activates MAPK3 by phosphorylation.
- MAPK3 activates RPS6KA1 group (RPS6KA1, RPS6KA3, RPS6KA2, RPS6KA6) by phosphorylation.
- RPS6KA1 group activates BUB1 by phosphorylation.
- BUB1 acts indirectly on MAD1L1/MAD2L1/MAD2L2.
- MAD1L1/MAD2L1/MAD2L2 inhibits FZR1.
- FZR1 acts indirectly on ANAPC1 group (ANAPC1, ANAPC2, CDC27, ANAPC4, ANAPC5, CDC16, ANAPC7, CDC23, ANAPC10, ANAPC11, CDC26, ANAPC13, ANAPC15, ANAPC16).
- PLK1 activates CDC25A/107049885 [CDC25B] by phosphorylation.
- CDC25A/107049885 [CDC25B] activates CDK1 by dephosphorylation.
- INS activates IGF1R.
- IGF1R acts indirectly on PIK3CD group and KRAS.
- PIK3CD group is linked to AKT1/AKT3/101750560 [AKT] via Phosphatidylinositol-3,4,5-trisphosphate/1-Phosphatidyl-1D-myo-inositol 3,4-bisphosphate.
- AKT1/AKT3/101750560 [AKT] activates PDE3B by phosphorylation.
- KRAS activates BRAF/RAF1.
- IGF1 activates IGF1R.

[Genes]
- PIK3CD (419444): phosphatidylinositol 4,5-bisphosphate 3-kinase catalytic subunit delta isoform [K00922; EC 2.7.1.153]
- PIK3CB (424826): phosphatidylinositol 4,5-bisphosphate 3-kinase catalytic subunit beta isoform [K00922; EC 2.7.1.153]
- PIK3CA (424971): phosphatidylinositol 4,5-bisphosphate 3-kinase catalytic subunit alpha isoform [K00922; EC 2.7.1.153]
- CDK1 (396252): cyclin-dependent kinase 1 [K02087; EC 2.7.11.22, 2.7.11.23]
- BUB1 (421226): mitotic checkpoint serine/threonine-protein kinase BUB1 [K02178; EC 2.7.11.1]
- CDK2 (100529062): cyclin-dependent kinase 2 [K02206; EC 2.7.11.22]
- MAD2L1 (422675): mitotic spindle assembly checkpoint protein MAD2A [K02537]
- CPEB1 (415326): cytoplasmic polyadenylation element-binding protein 1 [K02602]
- CPEB4 (416363): cytoplasmic polyadenylation element-binding protein 4 isoform X2 [K02602]
- CPEB2 (422832): cytoplasmic polyadenylation element-binding protein 2 isoform X1 [K02602]
- CPEB3 (423816): cytoplasmic polyadenylation element-binding protein 3 isoform X2 [K02602]
- PIK3R1 (427171): phosphatidylinositol 3-kinase regulatory subunit alpha isoform X2 [K02649]
- PIK3R3 (429096): phosphatidylinositol 3-kinase regulatory subunit gamma isoform X2 [K02649]
- PIK3R2 (771142): phosphatidylinositol 3-kinase regulatory subunit beta [K02649]
- ANAPC1 (421228): anaphase-promoting complex subunit 1 isoform X2 [K03348]
- ANAPC2 (417258): anaphase-promoting complex subunit 2 [K03349]
- CDC27 (419960): cell division cycle protein 27 homolog [K03350]
- ANAPC4 (422805): anaphase-promoting complex subunit 4 isoform X1 [K03351]
- ANAPC5 (416842): anaphase-promoting complex subunit 5 [K03352]
- CDC16 (418735): cell division cycle protein 16 homolog [K03353]
- ANAPC7 (416838): anaphase-promoting complex subunit 7 [K03354]
- CDC23 (771857): cell division cycle protein 23 homolog isoform X1 [K03355]
- ANAPC10 (422461): anaphase-promoting complex subunit 10 [K03357]
- ANAPC11 (115874043): anaphase-promoting complex subunit 11 [K03358]
- CDC26 (417269): anaphase-promoting complex subunit CDC26 [K03359]
- FZR1 (395297): fizzy-related protein homolog [K03364]
- HSP90AB1 (396188): heat shock cognate protein HSP 90-beta [K04079]
- HSP90AA1 (423463): heat shock protein HSP 90-alpha [K04079]
- PRKACB (424542): cAMP-dependent protein kinase catalytic subunit beta isoform X7 [K04345; EC 2.7.11.11]
- BRAF (396239): serine/threonine-protein kinase B-raf [K04365; EC 2.7.11.1]
- RAF1 (396245): RAF proto-oncogene serine/threonine-protein kinase [K04366; EC 2.7.11.1]
- MOS (428537): serine/threonine-protein kinase mos [K04367; EC 2.7.11.1]
- MAP2K1 (415549): dual specificity mitogen-activated protein kinase kinase 1 [K04368; EC 2.7.12.2]
- MAPK3 (373953): mitogen-activated protein kinase 1 [K04371; EC 2.7.11.24]
- RPS6KA1 (386579): ribosomal protein S6 kinase 2 alpha [K04373; EC 2.7.11.1]
- RPS6KA3 (418605): ribosomal protein S6 kinase alpha-3 isoform X3 [K04373; EC 2.7.11.1]
- RPS6KA2 (421570): ribosomal protein S6 kinase alpha-2 isoform X1 [K04373; EC 2.7.11.1]
- RPS6KA6 (422273): ribosomal protein S6 kinase alpha-6 isoform X2 [K04373; EC 2.7.11.1]
- MAPK9 (395983): mitogen-activated protein kinase 9 [K04440; EC 2.7.11.24]
- MAPK10 (422592): mitogen-activated protein kinase 10 isoform 1 [K04440; EC 2.7.11.24]
- MAPK8 (423778): mitogen-activated protein kinase 8 isoform X1 [K04440; EC 2.7.11.24]
- MAPK11 (417739): mitogen-activated protein kinase 11 [K04441; EC 2.7.11.24]
- MAPK14 (421183): mitogen-activated protein kinase 14 isoform X1 [K04441; EC 2.7.11.24]
- MAPK12 (769763): mitogen-activated protein kinase 12 [K04441; EC 2.7.11.24]
- MAPK13 (771145): mitogen-activated protein kinase 13 isoform X1 [K04441; EC 2.7.11.24]
- 101750560: RAC-beta serine/threonine-protein kinase [K04456; EC 2.7.11.1]
- AKT1 (395928): RAC-alpha serine/threonine-protein kinase [K04456; EC 2.7.11.1]
- AKT3 (421497): RAC-gamma serine/threonine-protein kinase isoform X1 [K04456; EC 2.7.11.1]
- INS (396145): insulin preproinsulin precursor [K04526]
- GNAI3 (374097): guanine nucleotide-binding protein G(k) subunit alpha [K04630]
- GNAI2 (396367): guanine nucleotide-binding protein G(i) subunit alpha-2 [K04630]
- GNAI1 (396368): guanine nucleotide-binding protein G(i) subunit alpha-1 [K04630]
- IGF1R (395889): insulin-like growth factor 1 receptor precursor [K05087; EC 2.7.10.1]
- IGF1 (418090): insulin-like growth factor I preproprotein [K05459]
- 107049885: LOW QUALITY PROTEIN: M-phase inducer phosphatase 2 [K05866; EC 3.1.3.48]
- CCNA2 (396172): cyclin-A2 [K06627]
- CCNA1 (418901): cyclin-A1 [K06627]
- PLK1 (416575): serine/threonine-protein kinase PLK1 [K06631; EC 2.7.11.21]
- CDC25A (420375): M-phase inducer phosphatase 1 [K06645; EC 3.1.3.48]
- MAD1L1 (427658): mitotic spindle assembly checkpoint protein MAD1 isoform X2 [K06679]
- KRAS (418207): GTPase KRas [K07827]
- ADCY1 (420788): adenylate cyclase type 1 isoform X2 [K08041; EC 4.6.1.1]
- ADCY2 (420935): adenylate cyclase type 2 isoform X1 [K08042; EC 4.6.1.1]
- ADCY3 (422013): adenylate cyclase type 3 isoform X1 [K08043; EC 4.6.1.1]
- ADCY5 (395340): adenylate cyclase type 5 [K08045; EC 4.6.1.1]
- ADCY6 (107050028): adenylate cyclase type 6 [K08046; EC 4.6.1.1]
- ADCY7 (415732): adenylate cyclase type 7 isoform X1 [K08047; EC 4.6.1.1]
- ADCY8 (420328): adenylate cyclase type 8 isoform X2 [K08048; EC 4.6.1.1]
- ADCY9 (395339): adenylate cyclase type 9 [K08049; EC 4.6.1.1]
- PGR (396198): progesterone receptor [K08556]
- SPDYA (101748777): speedy protein [K08694]
- 107049524: speedy protein [K08694]
- STK10 (416204): serine/threonine-protein kinase 10 [K08837; EC 2.7.11.1]
- AURKB (428167): aurora kinase [K11481; EC 2.7.11.1]
- ANAPC13 (769605): anaphase-promoting complex subunit 13 [K12456]
- PDE3B (423064): cGMP-inhibited 3',5'-cyclic phosphodiesterase [K13296; EC 3.1.4.17]
- MAD2L2 (419493): mitotic spindle assembly checkpoint protein MAD2B [K13728]
- CCNB1 (415400): G2/mitotic-specific cyclin-B2 [K21770]
- CCNB3 (396167): G2/mitotic-specific cyclin-B3 [K21771]
- ANAPC15 (100857405): anaphase-promoting complex subunit 15 [K25228]
- ANAPC16 (423708): anaphase-promoting complex subunit 16 isoform X2 [K25229]
